16S rRNA modification in Silvimonas soli 17-6

Genome GCF_030035605.1 (Betaproteobacteria); 11 of 16 orthologous groups present.

- RsmA, 16S rRNA A1518 and A1519 N6-dimethyltransferase RsmA/KsgA/DIM1 (COG0030; EC 2.1.1.182): N7220_RS07425 (WP_283150823.1, 268 aa)
- RsmB, 16S rRNA C967 or C1407 C5-methylase, RsmB/RsmF family (COG0144; EC 2.1.1.176): N7220_RS07605 (WP_283150856.1, 462 aa), N7220_RS12170 (WP_283147786.1, 425 aa)
- RsmD, 16S rRNA G966 N2-methylase RsmD (COG0742; EC 2.1.1.171): N7220_RS06080 (WP_283150566.1, 250 aa), N7220_RS10010 (WP_283151311.1, 182 aa)
- RsmE, 16S rRNA U1498 N3-methylase RsmE (COG1385; EC 2.1.1.193): N7220_RS09755 (WP_283151262.1, 240 aa)
- RsmG, 16S rRNA G527 N7-methylase RsmG (COG0357; EC 2.1.1.170): N7220_RS10410 (WP_283151387.1, 208 aa)
- RmsH, 16S rRNA C1402 N4-methylase RsmH (COG0275; EC 2.1.1.199): N7220_RS10885 (WP_283147546.1, 309 aa)
- RsmI, 16S rRNA C1402 (ribose-2'-O) methylase RsmI (COG0313; EC 2.1.1.198): N7220_RS06210 (WP_283151408.1, 283 aa), N7220_RS14945 (WP_283148318.1, 237 aa)
- RimM, 16S rRNA maturation factor RimM (COG0806): N7220_RS06005 (WP_283150551.1, 183 aa)
- RsuA, 16S rRNA U516 or 23S rRNA U2605 pseudouridylate synthase RsuA (COG1187; EC 5.4.99.19): N7220_RS00945 (WP_283149600.1, 418 aa), N7220_RS05950 (WP_283150542.1, 182 aa), N7220_RS08060 (WP_283150941.1, 261 aa), N7220_RS08910 (WP_283151100.1, 243 aa)
- YbeY, 16S rRNA maturation RNase YbeY (COG0319): N7220_RS11980 (WP_283147752.1, 160 aa)
- RlmE, 16S rRNA U1369 methylase RlmE/FtsJ (COG0293): N7220_RS04435 (WP_283150258.1, 206 aa)
Not found in this genome: RsmC (COG2813), IMP4 (COG2136), Nop10 (COG2260), Tsr3 (COG2042), GAR1 (COG3277)
